Carbohydrate-active enzymes of one genome, by CAZy family (locus or protein name [GenBank protein]).
Glycoside Hydrolases (GH) in 29 proteins; GlycosylTransferases (GT) in 34 proteins; Carbohydrate Esterases (CE) in 2 proteins; Carbohydrate-Binding Modules (CBM) in 6 proteins

GH3
  VR624_07510 (NagZ) [WVJ00112.1]
  VR624_17690 (BglX) [WVI96607.1]
GH4
  VR624_11285 [WVI99896.1]
GH8
  VR624_09305 (BcsZ) [WVI99530.1]
  VR624_12695 (BcsZ) [WVI95677.1]
GH13
  VR624_04630 (TreC) [WVI98674.1]
GH17
  VR624_08135 [WVI99312.1]
GH17+GT2
  VR624_18890 [WVI96830.1]
GH19
  VR624_09440 [WVI99554.1]
GH23
  VR624_19225 (MltF) [WVI96893.1]
  VR624_13810 [WVI95881.1]
  VR624_07445 [WVI99177.1]
  VR624_07845 [WVI99255.1]
  VR624_13620 [WVI95845.1]
GH23+CBM50
  VR624_17085 [WVI96497.1]
GH28
  VR624_15085 [WVI96125.1]
GH32
  VR624_12070 [WVJ00050.1]
GH50
  VR624_05020 [WVI98744.1]
GH73
  VR624_16175 (FlgJ) [WVI96329.1]
GH77
  VR624_09555 (MalQ) [WVI99577.1]
GH102
  VR624_01630 [WVI98116.1]
GH103
  VR624_02975 [WVI98368.1]
  VR624_02940 (MltB) [WVI98361.1]
GH186
  VR624_22710 [WVI97531.1]
GHnc
  VR624_06355 [WVJ00103.1]
  VR624_06705 (MltG) [WVI99046.1]
  VR624_02945 [WVI98362.1]
GT2
  VR624_22205 [WVI97436.1]
  VR624_22415 [WVI97476.1]
  VR624_06850 [WVI99069.1]
  VR624_22705 (MdoH) [WVI97530.1]
  VR624_11755 (ArnC) [WVI99986.1]
  VR624_09295 (BcsA) [WVI99528.1]
  VR624_12685 (BcsA) [WVI95675.1]
GT4
  VR624_22275 [WVI97448.1]
  VR624_22230 [WVI97440.1]
  VR624_08665 [WVI99415.1]
  VR624_10220 [WVI99697.1]
  VR624_08690 [WVI99420.1]
  VR624_22210 [WVI97437.1]
  VR624_19715 [WVJ00204.1]
GT5
  VR624_09560 (GlgA) [WVI99578.1]
GT9
  VR624_22285 (WaaF) [WVI97450.1]
  VR624_22280 (WaaC) [WVI97449.1]
GT19
  VR624_18775 (LpxB) [WVI96809.1]
GT26
  VR624_10205 [WVI99694.1]
GT28
  VR624_04060 (MurG) [WVI98566.1]
GT30
  VR624_22165 (WaaA) [WVI97428.1]
GT35
  VR624_22870 [WVI97561.1]
GT51
  VR624_21485 (PbpC) [WVJ00214.1]
  VR624_22565 [WVI97504.1]
  VR624_01380 (MtgA) [WVJ00240.1]
  VR624_20465 (MrcB) [WVI97116.1]
GT83
  VR624_11740 (ArnT) [WVI99983.1]
GT104
  VR624_07270 (EarP) [WVI99142.1]
GT119
  VR624_04055 (FtsW) [WVJ00082.1]
  VR624_02935 (RodA) [WVJ00068.1]
GT121
  VR624_22200 [WVI97435.1]
GTnc
  VR624_10235 [WVI99700.1]
  VR624_11645 [WVI99964.1]
CE4
  VR624_15725 (PuuE) [WVI96243.1]
CE11
  VR624_04090 (LpxC) [WVI98572.1]
CBM48+GH13
  VR624_09535 (GlgB) [WVI99573.1]
  VR624_09545 (GlgX) [WVI99575.1]
CBM50
  VR624_23205 (LysM) [WVI97623.1]
  VR624_18690 [WVJ00190.1]
  VR624_22020 [WVJ00219.1]

This is Pseudomonas psychrophila.